Pathway: Teichoic acid biosynthesis - Kaistella carnis
KEGG pathway ccas00552
Organism: Kaistella carnis (Prokaryotes > Bacteria > Bacteroidota > Kaistella)
The steps and any description are KEGG's general ones. This genome's genes are matched to them by orthology.
Class: Metabolism > Glycan biosynthesis and metabolism

Reactions
  di-trans,poly-cis-Undecaprenyl diphosphate => di-trans,poly-cis-Undecaprenyl phosphate. di-trans,poly-cis-Undecaprenyl diphosphate + H2O <=> di-trans,poly-cis-Undecaprenyl phosphate + Orthophosphate (R05627, EC 3.6.1.27). Catalysed by undecaprenyl-diphosphatase: EIB73_03895; undecaprenyl-diphosphatase: EIB73_00680.
  UDP-N-acetyl-D-glucosamine + di-trans,poly-cis-Undecaprenyl phosphate => N-Acetyl-alpha-D-glucosaminyl-diphospho-ditrans,octacis-undecaprenol. UDP-N-acetyl-D-glucosamine + di-trans,poly-cis-Undecaprenyl phosphate <=> N-Acetyl-alpha-D-glucosaminyl-diphospho-ditrans,octacis-undecaprenol + UMP (R12859, EC 2.7.8.33). Catalysed by UDP-GlcNAc:undecaprenyl-phosphate/decaprenyl-phosphate GlcNAc-1-phosphate transferase: EIB73_11655.
